Lipid IV(A) biosynthesis in Aeromonas cavernicola

Class: Glycolipid biosynthesis. Proteins placed by automatic annotation (unreviewed entries).

Sub-pathway: lipid IV(A) from (3R)-3-hydroxytetradecanoyl-[acyl-carrier-protein] and UDP-N-acetyl-alpha-D-glucosamine
Step 1 of 6: acyl-[acyl-carrier-protein]--UDP-N-acetylglucosamine O-acyltransferase (EC 2.3.1.129). Genes: lpxA (CUC53_12200, A0A2H9U3A8)
  a (3R)-hydroxyacyl-[ACP] + UDP-N-acetyl-alpha-D-glucosamine = a UDP-3-O-[(3R)-3-hydroxyacyl]-N-acetyl-alpha-D-glucosamine + holo-[ACP] [RHEA:67812]
Step 2 of 6: UDP-3-O-acyl-N-acetylglucosamine deacetylase (EC 3.5.1.108). Genes: lpxC (CUC53_04795, A0A2H9U726)
  a UDP-3-O-[(3R)-3-hydroxyacyl]-N-acetyl-alpha-D-glucosamine + H2O = a UDP-3-O-[(3R)-3-hydroxyacyl]-alpha-D-glucosamine + acetate [RHEA:67816]
Step 4 of 6: UDP-2,3-diacylglucosamine diphosphatase (EC 3.6.1.54). Genes: lpxH (CUC53_16660, A0A2H9U0Z5)
  UDP-2-N,3-O-bis[(3R)-3-hydroxytetradecanoyl]-alpha-D-glucosamine + H2O = 2-N,3-O-bis[(3R)-3-hydroxytetradecanoyl]-alpha-D-glucosaminyl 1-phosphate + UMP + 2 H(+) [RHEA:25213]
Step 6 of 6: tetraacyldisaccharide 4'-kinase (EC 2.7.1.130). Genes: lpxK (CUC53_16290, A0A2H9U137)
  a lipid A disaccharide + ATP = a lipid IVA + ADP + H(+) [RHEA:67840]
